A KEGG organism pathway
Organism: Hydrogenophaga taeniospiralis (Prokaryotes > Bacteria > Betaproteobacteria > Hydrogenophaga)
The steps and any description are KEGG's general ones. This genome's genes are matched to them by orthology.

Reactions:
* Propanoyl-CoA <=> Propenoyl-CoA. Electron-transferring flavoprotein + Propanoyl-CoA <=> Reduced electron-transferring flavoprotein + Propenoyl-CoA (R04432, EC 1.3.8.1). Catalysed by butyryl-CoA dehydrogenase: KI616_03835.
* Propenoyl-CoA <=> 3-Hydroxypropionyl-CoA. 3-Hydroxypropionyl-CoA <=> Propenoyl-CoA + H2O (R03045, EC 4.2.1.17). Catalysed by enoyl-CoA hydratase: KI616_04590; 3-hydroxyacyl-CoA dehydrogenase / enoyl-CoA hydratase / 3-hydroxybutyryl-CoA epimerase: KI616_10185.
* 3-Oxopropanoate => Acetyl-CoA. 3-Oxopropanoate + CoA + NAD+ <=> Acetyl-CoA + CO2 + NADH + H+ (R00705, EC 1.2.1.18, 1.2.1.27). Catalysed by malonate-semialdehyde dehydrogenase (acetylating) / methylmalonate-semialdehyde dehydrogenase: KI616_25495.
* 3-Oxopropanoate => Acetyl-CoA. 3-Oxopropanoate + CoA + NADP+ <=> Acetyl-CoA + CO2 + NADPH + H+ (R00706, EC 1.2.1.18). Catalysed by malonate-semialdehyde dehydrogenase (acetylating) / methylmalonate-semialdehyde dehydrogenase: KI616_25495.
* 3-Oxopropanoate <=> beta-Alanine. L-Alanine + 3-Oxopropanoate <=> Pyruvate + beta-Alanine (R00907, EC 2.6.1.18). Catalysed by beta-alanine--pyruvate transaminase: KI616_02955.
* beta-Alanine <=> 3-Oxopropanoate. beta-Alanine + 2-Oxoglutarate <=> 3-Oxopropanoate + L-Glutamate (R00908, EC 2.6.1.19). Catalysed by 4-aminobutyrate aminotransferase: gabT (KI616_00575).
* beta-Alanine => Pantothenate. ATP + (R)-Pantoate + beta-Alanine <=> AMP + Diphosphate + Pantothenate (R02473, EC 6.3.2.1). Catalysed by pantoate--beta-alanine ligase: panC (KI616_06945).
* L-Aspartate => beta-Alanine. L-Aspartate <=> beta-Alanine + CO2 (R00489, EC 4.1.1.11). Catalysed by aspartate 1-decarboxylase: KI616_14440.
* Malonyl-CoA => Acetyl-CoA. Malonyl-CoA <=> Acetyl-CoA + CO2 (R00233, EC 4.1.1.9). Catalysed by malonyl-CoA decarboxylase: KI616_10935.
* 5,6-Dihydrouracil <=> 3-Ureidopropionate. 5,6-Dihydrouracil + H2O <=> 3-Ureidopropionate (R02269, EC 3.5.2.2). Catalysed by dihydropyrimidinase: hydA (KI616_00215).
* 3-Ureidopropionate <=> beta-Alanine. 3-Ureidopropionate + H2O <=> beta-Alanine + CO2 + Ammonia (R00905, EC 3.5.1.6). Catalysed by beta-ureidopropionase / N-carbamoyl-L-amino-acid hydrolase: uraD (KI616_21375).
* 3-Aminopropanal => beta-Alanine. 3-Aminopropanal + NAD+ + H2O <=> beta-Alanine + NADH + H+ (R00904, EC 1.2.1.3). Catalysed by aldehyde dehydrogenase (NAD+): KI616_13900.
* 4-Aminobutyraldehyde => 4-Aminobutanoate. 4-Aminobutyraldehyde + NAD+ + H2O <=> 4-Aminobutanoate + NADH + H+ (R02549, EC 1.2.1.19, 1.2.1.3). Catalysed by aldehyde dehydrogenase (NAD+): KI616_13900; aminobutyraldehyde dehydrogenase: KI616_10270.
* 1,3-Diaminopropane => 3-Aminopropanal. 1,3-Diaminopropane + Oxygen + H2O <=> 3-Aminopropanal + Ammonia + Hydrogen peroxide (R03139, EC 1.4.3.21). Catalysed by primary-amine oxidase: tynA (KI616_00310).

Name of this pathway: beta-Alanine metabolism - Hydrogenophaga taeniospiralis
KEGG pathway htn00410
Class: Metabolism > Metabolism of other amino acids
